Aminosugar metabolism in Prevotella salivae DSM 15606
Subsystem of AGORA2 Prevotella salivae DSM 15606, a genome-scale metabolic model of Prevotella salivae DSM 15606, version 2.01. It holds 10 reactions and 15 genes.
Reactions are grouped by the subsystem they have in other AGORA2 strains.

- N-acetylneuraminate → N-acetyl-D-mannosamine + Pyruvate in the cytoplasm. N-Acetylneuraminate lyase (EC 4.1.3.3), encoded by 888832.3.peg.1625.
- N-acetyl-D-glucosamine ⇌ N-acetyl-D-mannosamine in the cytoplasm. N-Acetylglucosamine 2-Epimerase (EC 5.1.3.8), encoded by 888832.3.peg.1624 or 888832.3.peg.2154.
- Water + UDP-N-acetyl-alpha-D-glucosamine(2-) ⇌ N-acetyl-D-mannosamine + proton + UDP in the cytoplasm. UDP-N-acetyl-D-glucosamine 2-epimerase (Hydrolysis) (EC 3.2.1.183, 5.1.3.14, 5.1.3.7), encoded by 888832.3.peg.1789.
- N,N-diacetylchitobiose + Water ⇌ 2 N-acetyl-D-glucosamine in the cytoplasm. Hexosaminidase (EC 3.2.1.52), encoded by 888832.3.peg.1151 or 888832.3.peg.1565 or 888832.3.peg.1571 or 888832.3.peg.518.
- D-Glucosamine 6-phosphate + Water → D-Fructose 6-phosphate + Ammonium in the cytoplasm. Glucosamine-6-Phosphate Deaminase (EC 3.5.99.6), encoded by 888832.3.peg.1558 and 888832.3.peg.1559.
- UDP-N-acetyl-alpha-D-glucosamine(2-) ⇌ UDP-N-acetyl-D-mannosamine in the cytoplasm. UDP-N-acetylglucosamine 2-epimerase (EC 5.1.3.14), encoded by 888832.3.peg.1789.
- UDP-N-acetyl-D-mannosamine + Undecaprenyl diphospho N-acetyl-glucosamine ⇌ N-Acetyl-beta-D-mannosaminyl-1,4-N-acetyl-D- glucosaminyldiphosphoundecaprenol + proton + UDP in the cytoplasm. beta-1,4-N-acetylmannosaminyltransferase (EC 2.4.1.187), encoded by 888832.3.peg.2355.
- UDP-N-acetyl-alpha-D-glucosamine(2-) ⇌ UDP-N-acetyl-D-galactosamine(2-) in the cytoplasm. UDP-N-Acetylglucosamine 4-Epimerase (EC 5.1.3.7), encoded by 888832.3.peg.2115.
- (R)-3-Hydroxytetradecanoyl-[acyl-carrier protein] + UDP-N-acetyl-alpha-D-glucosamine(2-) ⇌ acyl carrier protein + UDP-3-O-(3-hydroxytetradecanoyl)-N-acetylglucosamine in the cytoplasm. UDP-N-acetylglucosamine acyltransferase (EC 2.3.1.129), encoded by 888832.3.peg.2240 or 888832.3.peg.326.
- Phosphoenolpyruvate + UDP-N-acetyl-alpha-D-glucosamine(2-) ⇌ hydrogenphosphate + UDP-N-acetyl-3-O-(1-carboxyvinyl)-D-glucosamine in the cytoplasm. UDP-N-acetylglucosamine 1-carboxyvinyltransferase (EC 2.5.1.7), encoded by 888832.3.peg.1104.

Genes: 888832.3.peg.1624, 888832.3.peg.2154, 888832.3.peg.1625, 888832.3.peg.1151, 888832.3.peg.1565, 888832.3.peg.1571, 888832.3.peg.518, 888832.3.peg.1558, 888832.3.peg.1559, 888832.3.peg.2355, 888832.3.peg.1789, 888832.3.peg.2115, 888832.3.peg.2240, 888832.3.peg.326, 888832.3.peg.1104